# Photosynthesis > photophosphorylation > photosystem II > PS-II complex > component PsbR

Organism: Zea mays
Source: MapMan bin assignment (MapMan store resource 537)

Genes assigned to this bin (1):
- LOC100281646 (photosystem II3)

Identifier: 1.1.1.2.8
Parent bin: Photosynthesis > photophosphorylation > photosystem II > PS-II complex
